Fatty acid biosynthesis in Brunnivagina elsteri CCALA 953

Class: Lipid metabolism. Proteins placed by automatic annotation (unreviewed entries).

Member: beta-ketoacyl-[acyl-carrier-protein] synthase III (EC 2.3.1.180); branched-chain beta-ketoacyl-[acyl-carrier-protein] synthase (EC 2.3.1.300). Genes: fabH (CK510_12825, A0A2A2TJS8)
  malonyl-[ACP] + acetyl-CoA + H(+) = 3-oxobutanoyl-[ACP] + CO2 + CoA [RHEA:12080]
  2-methylpropanoyl-CoA + malonyl-[ACP] + H(+) = 4-methyl-3-oxopentanoyl-[ACP] + CO2 + CoA [RHEA:42268]
  3-methylbutanoyl-CoA + malonyl-[ACP] + H(+) = 5-methyl-3-oxohexanoyl-[ACP] + CO2 + CoA [RHEA:42272]
  (2S)-2-methylbutanoyl-CoA + malonyl-[ACP] + H(+) = (4S)-4-methyl-3-oxohexanoyl-[ACP] + CO2 + CoA [RHEA:42276]
Member: 3-oxoacyl-[acyl-carrier-protein] reductase (EC 1.1.1.100). Genes: fabG (CK510_00940, A0A2A2TPY6)
  a (3R)-hydroxyacyl-[ACP] + NADP(+) = a 3-oxoacyl-[ACP] + NADPH + H(+) [RHEA:17397]
Other members. Genes: acpP (CK510_28225, A0A2A2TAQ7), accB (CK510_00065, A0A2A2TQN6)
